EMBL GEMs Cedecea neteri SSMD04: Alternate Carbon Metabolism
Organism: Cedecea neteri SSMD04
145 reactions and 145 genes.
The model file names no subsystems; reactions are grouped by the subsystem or pathway that their identifiers have in BiGG, VMH, KEGG or MetaCyc, so a group may be only a fragment of its pathway.

1. 2-dehydro-D-gluconate reductase (NADH)
   H+ + NADH + 2-Dehydro-D-gluconate → D-Gluconate + NAD+  (cytosol)
   Genes: WP_038477460.1

2. Gluconokinase, EC 2.7.1.12
   ATP + D-Gluconate → 6-Phospho-D-gluconate + ADP + H+  (cytosol)
   Genes: WP_038477970.1

3. 2-dehydro-D-gluconate reductase (NADPH), EC 1.1.1.215
   H+ + NADPH + 2-Dehydro-D-gluconate → D-Gluconate + NADP+  (cytosol)
   Genes: WP_038477460.1

4. 2hh24dd hydratase
   H2O + 2-Hydroxyhepta-2-4-dienedioate → 2,4-Dihydroxyhept-2-enedioate  (cytosol)
   Genes: WP_038481180.1

5. 2,4-dihydroxyhept-2-ene-1,7-dioic acid aldolase, EC 4.1.2.52
   2,4-Dihydroxyhept-2-enedioate → Pyruvate + Succinic semialdehyde  (cytosol)

6. 2-dehydro-3-deoxy-6-phosphogalactonate aldolase, EC 4.1.2.55
   2-Dehydro-3-deoxy-D-galactonate 6-phosphate ⇌ Glyceraldehyde 3-phosphate + Pyruvate  (cytosol)
   Genes: WP_038477603.1

7. Tagatose-bisphosphate aldolase, EC 4.1.2.40
   D-Tagatose 1,6-biphosphate ⇌ Dihydroxyacetone phosphate + Glyceraldehyde 3-phosphate  (cytosol)
   Genes: WP_038476268.1 and WP_038476289.1

8. L-fuculose 1-phosphate aldolase, EC 4.1.2.17
   L-Fuculose 1-phosphate ⇌ Dihydroxyacetone phosphate + L-Lactaldehyde  (cytosol)
   Genes: WP_038477026.1

9. Glycerol-3-phosphate dehydrogenase (NADP), EC 1.1.1.94
   Glycerol 3-phosphate + NADP+ ⇌ Dihydroxyacetone phosphate + H+ + NADPH  (cytosol)
   Genes: WP_038477101.1

10. Lactaldehyde dehydrogenase, EC 1.2.1.22
   H2O + L-Lactaldehyde + NAD+ → 2 H+ + L-Lactate + NADH  (cytosol)
   Genes: WP_038477709.1 or WP_038479044.1 or WP_038481428.1 or WP_038482485.1

11. Lacaldehyde reductase (S-propane-1,2-diol forming), EC 1.1.1.77
   H+ + L-Lactaldehyde + NADH ⇌ (S)-Propane-1,2-diol + NAD+  (cytosol)
   Genes: WP_038477023.1

12. Methylisocitrate lyase, EC 4.1.3.30
   Methylisocitrate ⇌ Pyruvate + Succinate  (cytosol)

13. Arabinose-5-phosphate isomerase, EC 5.3.1.13
   D-Ribulose 5-phosphate ⇌ D-Arabinose 5-phosphate  (cytosol)
   Genes: WP_038478445.1 or WP_038479494.1 or WP_038479908.1

14. Alpha-amylase
   1,4-alpha-D-glucan → Maltohexaose  (cytosol)
   Genes: WP_038481638.1

15. Amylomaltase (maltohexaose), EC 2.4.1.25
   Maltose + Maltohexaose → D-Glucose + Maltoheptaose  (cytosol)
   Genes: WP_038478013.1

16. Xylose isomerase, EC 5.3.1.5
   D-Glucose ⇌ D-Fructose  (cytosol)
   Genes: WP_038483060.1

17. Hexokinase (D-fructose:ATP), EC 2.7.1.4
   ATP + D-Fructose → ADP + D-Fructose 6-phosphate + H+  (cytosol)
   Genes: WP_038472290.1 or WP_038472860.1 or WP_038475146.1

18. Allulose 6-phosphate epimerase, EC 5.1.3, 5.1.3.-
   Allulose 6-phosphate ⇌ D-Fructose 6-phosphate  (cytosol)
   Genes: WP_038476562.1

19. D-fructose 6-phosphate phosphatase
   D-Fructose 6-phosphate + H2O → D-Fructose + Phosphate  (cytosol)
   Genes: WP_038474214.1

20. Mannitol-1-phosphate 5-dehydrogenase, EC 1.1.1.17
   D-Mannitol 1-phosphate + NAD+ ⇌ D-Fructose 6-phosphate + H+ + NADH  (cytosol)
   Genes: WP_038477730.1

21. Mannose-6-phosphate isomerase, EC 5.3.1.8
   D-Mannose 6-phosphate ⇌ D-Fructose 6-phosphate  (cytosol)
   Genes: WP_038473112.1 or WP_038475671.1

22. Sorbitol-6-phosphate dehydrogenase, EC 1.1.1.140
   NAD+ + D-Sorbitol 6-phosphate ⇌ D-Fructose 6-phosphate + H+ + NADH  (cytosol)
   Genes: WP_038479503.1

23. Maltodextrin glucosidase (maltoheptaose), EC 3.2.1.20
   H2O + Maltoheptaose → D-Glucose + Maltohexaose  (cytosol)
   Genes: WP_038475134.1 or WP_038481133.1

24. Maltodextrin glucosidase (maltohexaose), EC 3.2.1.20
   H2O + Maltohexaose → D-Glucose + Maltopentaose  (cytosol)
   Genes: WP_038475134.1 or WP_038481133.1

25. Amylomaltase (maltopentaose), EC 2.4.1.25
   Maltose + Maltopentaose → D-Glucose + Maltohexaose  (cytosol)
   Genes: WP_038478013.1

26. Maltodextrin phosphorylase (maltohexaose), EC 2.4.1.1
   Maltohexaose + Phosphate ⇌ D-Glucose 1-phosphate + Maltopentaose  (cytosol)
   Genes: WP_038478010.1

27. Maltodextrin phosphorylase (maltopentaose), EC 2.4.1.1
   Maltopentaose + Phosphate ⇌ D-Glucose 1-phosphate + Maltotetraose  (cytosol)
   Genes: WP_038478010.1

28. Maltodextrin phosphorylase (maltoheptaose), EC 2.4.1.1
   Maltoheptaose + Phosphate ⇌ D-Glucose 1-phosphate + Maltohexaose  (cytosol)
   Genes: WP_038478010.1

29. Phosphoglucomutase, EC 5.4.2.5
   D-Glucose 1-phosphate ⇌ D-Glucose 6-phosphate  (cytosol)
   Genes: WP_038474643.1 or WP_038477565.1 or WP_038479534.1

30. Alpha,alpha-trehalose-phosphate synthase (UDP-forming), EC 2.4.1.15
   D-Glucose 6-phosphate + UDPglucose → H+ + Alpha,alpha'-Trehalose 6-phosphate + UDP  (cytosol)
   Genes: WP_038474371.1

31. Trehalose-6-phosphate hydrolase, EC 3.2.1.93
   H2O + Alpha,alpha'-Trehalose 6-phosphate → D-Glucose 6-phosphate + D-Glucose  (cytosol)
   Genes: WP_038478579.1 or WP_052048932.1

32. Trehalose-phosphatase, EC 3.1.3.12
   H2O + Alpha,alpha'-Trehalose 6-phosphate → Phosphate + Trehalose  (cytosol)
   Genes: WP_038474371.1 or WP_038479075.1

33. Alpha,alpha-trehalase, EC 3.2.1.28
   H2O + Trehalose → 2 D-Glucose  (cytosol)

34. UDPglucose--hexose-1-phosphate uridylyltransferase, EC 2.7.7.12
   Alpha-D-Galactose 1-phosphate + UDPglucose ⇌ D-Glucose 1-phosphate + UDPgalactose  (cytosol)
   Genes: WP_038474530.1

35. UDPglucose 4-epimerase, EC 5.1.3.2
   UDPglucose ⇌ UDPgalactose  (cytosol)
   Genes: WP_038474527.1 or WP_038480801.1 or WP_038482659.1

36. Amylomaltase (maltotetraose), EC 2.4.1.25
   Maltose + Maltotetraose → D-Glucose + Maltopentaose  (cytosol)
   Genes: WP_038478013.1

37. Maltodextrin glucosidase (maltopentaose), EC 3.2.1.74
   H2O + Maltopentaose → D-Glucose + Maltotetraose  (cytosol)
   Genes: WP_038475134.1 or WP_038481133.1

38. Maltodextrin glucosidase (maltotetraose)
   H2O + Maltotetraose → D-Glucose + Maltotriose  (cytosol)
   Genes: WP_038475134.1 or WP_038481133.1

39. Amylomaltase (maltotriose), EC 2.4.1.25
   Maltose + Maltotriose → D-Glucose + Maltotetraose  (cytosol)
   Genes: WP_038478013.1

40. Maltodextrin glucosidase (maltotriose), EC 3.2.1.20
   H2O + Maltotriose → D-Glucose + Maltose  (cytosol)
   Genes: WP_038475134.1 or WP_038481133.1

41. Alpha-amylase (periplasm)
   1,4-alpha-D-glucan → Maltohexaose  (periplasm)
   Genes: WP_038477415.1

42. Arbutin 6-phosphate glucohydrolase, EC 3.2.1.86
   Arbutin 6-phosphate + H2O → D-Glucose 6-phosphate + Hydroquinone  (cytosol)
   Genes: WP_038473061.1 or WP_038479133.1 or WP_038481150.1

43. N-acetylmuramate 6-phosphate hydrolase, EC 4.2.1.126
   N-acetylmuramate 6-phosphate + H2O → N-Acetyl-D-glucosamine 6-phosphate + D-Lactate  (cytosol)
   Genes: WP_038478753.1

44. N-acetylglucosamine-6-phosphate deacetylase, EC 3.5.1.25
   N-Acetyl-D-glucosamine 6-phosphate + H2O → Acetate + D-Glucosamine 6-phosphate  (cytosol)
   Genes: WP_038474665.1

45. Glucosamine-6-phosphate deaminase, EC 3.5.99.6
   D-Glucosamine 6-phosphate + H2O → D-Fructose 6-phosphate + Ammonium  (cytosol)
   Genes: WP_008456097.1 or WP_038476286.1

46. N-acetylmannosamine 6-phosphate epimerase, EC 5.1.3.9
   N-Acetyl-D-mannosamine 6-phosphate ⇌ N-Acetyl-D-glucosamine 6-phosphate  (cytosol)

47. Adenosine hydrolase, EC 3.2.2.8
   Adenosine + H2O → Adenine + D-Ribose  (cytosol)
   Genes: WP_038482961.1

48. Ribokinase, EC 2.7.1.15
   ATP + D-Ribose → ADP + H+ + Alpha-D-Ribose 5-phosphate  (cytosol)
   Genes: WP_038473874.1 or WP_038477275.1

49. Phosphopentomutase, EC 5.4.2, 5.4.2.2, 5.4.2.7
   Alpha-D-Ribose 1-phosphate ⇌ Alpha-D-Ribose 5-phosphate  (cytosol)
   Genes: WP_038475778.1 or WP_038478111.1

50. Ribose 5-phosphate phosphatase
   H2O + Alpha-D-Ribose 5-phosphate → Phosphate + D-Ribose  (cytosol)
   Genes: WP_038474214.1

51. Alcohol dehydrogenase (glycerol), EC 1.1.1.72
   D-Glyceraldehyde + H+ + NADH ⇌ Glycerol + NAD+  (cytosol)
   Genes: WP_038472610.1

52. Glycerol dehydrogenase, EC 1.1.1.6
   Glycerol + NAD+ → Dihydroxyacetone + H+ + NADH  (cytosol)
   Genes: WP_038480135.1

53. Glycerol kinase, EC 2.7.1.30
   ATP + Glycerol → ADP + Glycerol 3-phosphate + H+  (cytosol)
   Genes: WP_038477060.1

54. Glycerol-3-phosphatase, EC 3.1.3.21
   Glycerol 3-phosphate + H2O → Glycerol + Phosphate  (cytosol)
   Genes: WP_038474214.1 or WP_038480846.1

55. Aldehyde dehydrogenase (phenylacetaldehyde, NAD), EC 1.2.1.5
   H2O + NAD+ + Phenylacetaldehyde ⇌ 2 H+ + NADH + Phenylacetic acid  (cytosol)
   Genes: WP_038472068.1

56. Phenylacetate-CoA ligase, EC 6.2.1.30
   ATP + CoA + Phenylacetic acid → AMP + Phenylacetyl-CoA + Diphosphate  (cytosol)
   Genes: WP_038472117.1

57. Ring 1,2-phenylacetyl-CoA epoxidase (NADPH)
   H+ + NADPH + O2 + Phenylacetyl-CoA → H2O + NADP+ + Ring 1,2-epoxyphenylacetyl-CoA  (cytosol)
   Genes: WP_008461407.1 and WP_038472097.1 and WP_038472101.1 and WP_038472103.1 and WP_038472105.1

58. Ring 1,2-epoxyphenylacetyl-CoA isomerase (oxepin-CoA forming)
   Ring 1,2-epoxyphenylacetyl-CoA ⇌ 2-oxepin-2(3H)-ylideneacetyl-CoA  (cytosol)
   Genes: WP_038472109.1

59. Oxepin-CoA hydrolase/ 3-oxo-5,6-dehydrosuberyl-CoA semialdehyde dehydrogenase (NADP+)
   2-oxepin-2(3H)-ylideneacetyl-CoA + 2 H2O + NADP+ → 3-oxo-5,6-dehydrosuberyl-CoA + 2 H+ + NADPH  (cytosol)
   Genes: WP_038472094.1

60. 3-oxo-5,6-dehydrosuberyl-CoA thiolase, EC 2.3.1.223
   3-oxo-5,6-dehydrosuberyl-CoA + CoA → 2,3-dehydroadipyl-CoA + Acetyl-CoA  (cytosol)
   Genes: WP_038472109.1 and WP_038472115.1

61. 2,3-dehydroadipyl-CoA hydratase, EC 4.2.1.17
   2,3-dehydroadipyl-CoA + H2O ⇌ (3S)-3-Hydroxyadipyl-CoA  (cytosol)
   Genes: WP_038472107.1 or WP_038476811.1 or WP_038480713.1

62. 3-hydroxyadipyl-CoA dehydrogenase (NAD+), EC 1.1.1.35
   (3S)-3-Hydroxyadipyl-CoA + NAD+ ⇌ H+ + NADH + 3-Oxoadipyl-CoA  (cytosol)
   Genes: WP_038472111.1

63. Acetyl-CoA:hexanoate-CoA transferase, EC 2.8.3.8
   Acetyl-CoA + Hexanoate (n-C6:0) → Acetate + Hexanoyl-CoA (n-C6:0CoA)  (cytosol)

64. Aldehyde dehydrogenase (propanal, NADP)
   H2O + NADP+ + Propanal → 2 H+ + NADPH + Propionate (n-C3:0)  (cytosol)
   Genes: WP_038477709.1

65. Acetate-CoA ligase (ADP-forming), EC 6.2.1.13
   ATP + CoA + Propionate (n-C3:0) → ADP + Phosphate + Propanoyl-CoA  (cytosol)
   Genes: WP_038476593.1

66. 2-methylcitrate synthase, EC 2.3.3.5
   H2O + Oxaloacetate + Propanoyl-CoA → 2-Methylcitrate + CoA + H+  (cytosol)

67. 2-methylcitrate dehydratase, EC 4.2.1.79
   2-Methylcitrate → Cis-2-Methylaconitate + H2O  (cytosol)

68. 2-methylisocitrate dehydratase, EC 4.2.1.99
   Cis-2-Methylaconitate + H2O ⇌ Methylisocitrate  (cytosol)
   Genes: WP_038471912.1 or WP_038475515.1

69. Pyruvate synthase
   2-Oxobutanoate + CoA + Ferredoxin (oxidized form 4:2) ⇌ CO2 + H+ + Propanoyl-CoA + Ferredoxin (reduced form 4:2)  (cytosol)

70. Phosphate acetyltransferase, EC 2.3.1.8
   Phosphate + Propanoyl-CoA → CoA + Propanoyl phosphate  (cytosol)
   Genes: WP_038483321.1

71. Propionate kinase, EC 2.7.2.15
   ADP + Propanoyl phosphate ⇌ ATP + Propionate (n-C3:0)  (cytosol)
   Genes: WP_038479075.1

72. Aldehyde dehydrogenase (butanal, NAD)
   Butanal + H2O + NAD+ → Butyrate (n-C4:0) + 2 H+ + NADH  (cytosol)
   Genes: WP_038479044.1

73. Allose kinase, EC 2.7.1.55
   D-Allose + ATP → ADP + D-Allose 6-phosphate + H+  (cytosol)
   Genes: WP_038476565.1

74. Allose 6-phosphate isomerase, EC 5.3.1.6
   D-Allose 6-phosphate ⇌ Allulose 6-phosphate  (cytosol)
   Genes: WP_038476549.1

75. Allantoate amidohydrolase, EC 3.5.3.9
   Allantoate + 2 H+ + 2 H2O → CO2 + 2 Ammonium + (-)-Ureidoglycolate  (cytosol)
   Genes: WP_081948175.1

76. Altronate hydrolase, EC 4.2.1.7
   D-Altronate → 2-Dehydro-3-deoxy-D-gluconate + H2O  (cytosol)
   Genes: WP_038476045.1

77. 2-dehydro-3-deoxygluconokinase, EC 2.7.1.45
   2-Dehydro-3-deoxy-D-gluconate + ATP → 2-Dehydro-3-deoxy-D-gluconate 6-phosphate + ADP + H+  (cytosol)
   Genes: WP_038477466.1 or WP_038477541.1

78. L-fucose isomerase, EC 5.3.1.3
   D Arabinose ⇌ D-Ribulose  (cytosol)
   Genes: WP_038477029.1 or WP_038479475.1

79. Arginine deiminase, EC 3.5.3.6
   L-Arginine + H2O → L-Citrulline + Ammonium  (cytosol)
   Genes: WP_038478617.1

80. L-ascorbate 6-phosphate lactonase, EC 3.1.1.-
   L-ascorbate-6-phosphate + H2O → 3-keto-L-gulonate-6-phosphate + H+  (cytosol)
   Genes: WP_038476178.1

81. 3-keto-L-gulonate 6-phosphate decarboxylase, EC 4.1.1.85
   3-keto-L-gulonate-6-phosphate + H+ → CO2 + L-Xylulose 5-phosphate  (cytosol)
   Genes: WP_038482990.1

82. L-xylulose 5-phosphate 3-epimerase, EC 5.1.3.22
   L-Xylulose 5-phosphate → L-Ribulose 5-phosphate  (cytosol)
   Genes: WP_038476164.1 or WP_038476166.1

83. L-ribulose-phosphate 4-epimerase, EC 5.1.3.4
   L-Ribulose 5-phosphate ⇌ D-Xylulose 5-phosphate  (cytosol)
   Genes: WP_038476164.1

84. 6-phospho-beta-glucosidase
   H2O + 6pgg c → D-Glucose 6-phosphate + D-Glucose  (cytosol)
   Genes: WP_038473061.1 or WP_038481150.1

85. 3,5-cyclic-nucleotide phosphodiesterase
   H2O + Cyclic diguanosine monophosphate → H+ + 5-Phosphoguanylyl(3->5)guanosine  (cytosol)
   Genes: WP_038471962.1 or WP_038473897.1 or WP_038476020.1 or WP_081948185.1

86. Cytidine hydrolase, EC 3.2.2.8
   Cytidine + H2O → Cytosine + D-Ribose  (cytosol)
   Genes: WP_038477643.1 or WP_038482961.1

87. 2,3-diaminopropionate amonnia lyase, EC 4.3.1.15
   2,3-diaminopropionate + H2O → 2 Ammonium + Pyruvate  (cytosol)
   Genes: WP_038472375.1

88. Diacetylchitobiose-6-phosphate hydrolase
   Diacetylchitobiose-6-phosphate + H2O → N-Acetyl-D-glucosamine + N-Acetyl-D-glucosamine 6-phosphate  (cytosol)
   Genes: WP_038473808.1

89. Deoxyribokinase, EC 2.7.1.15
   ATP + Deoxyribose → 2-Deoxy-D-ribose 5-phosphate + ADP + H+  (cytosol)
   Genes: WP_038473874.1

90. Deoxyribose-phosphate aldolase, EC 4.1.2.4
   2-Deoxy-D-ribose 5-phosphate → Acetaldehyde + Glyceraldehyde 3-phosphate  (cytosol)
   Genes: WP_038475784.1

91. Aldehyde dehydrogenase (acetaldehyde, NAD), EC 1.2.1.5
   Acetaldehyde + H2O + NAD+ → Acetate + 2 H+ + NADH  (cytosol)
   Genes: WP_038477709.1 or WP_038479044.1 or WP_038481428.1

92. Aldehyde dehydrogenase (acetaldehyde, NADP), EC 1.2.1.5
   Acetaldehyde + H2O + NADP+ → Acetate + 2 H+ + NADPH  (cytosol)
   Genes: WP_038477709.1

93. Phosphopentomutase 2 (deoxyribose), EC 5.4.2.7
   2-Deoxy-D-ribose 1-phosphate ⇌ 2-Deoxy-D-ribose 5-phosphate  (cytosol)
   Genes: WP_038475778.1

94. D(-)-tartrate dehydratase, EC 4.2.1.81
   D-tartrate → H2O + Oxaloacetate  (cytosol)
   Genes: WP_008458354.1 or WP_038473111.1 or WP_038475242.1

95. Fatty acid oxidation (Butanoyl-CoA )
   Butanoyl-CoA + FAD + H2O + NAD+ → Acetoacetyl-CoA + FADH2 + H+ + NADH  (cytosol)
   Genes: WP_038475340.1 and WP_038476811.1

96. L-fucose isomerase, EC 5.3.1.3
   L-Fucose ⇌ L-fuculose  (cytosol)
   Genes: WP_038477029.1

97. L-fuculokinase, EC 2.7.1.51
   ATP + L-fuculose → ADP + L-Fuculose 1-phosphate + H+  (cytosol)
   Genes: WP_038477032.1

98. Beta-fructofuranosidase, EC 3.2.1.26
   H2O + Sucrose 6-phosphate → D-Fructose + D-Glucose 6-phosphate  (cytosol)
   Genes: WP_038472298.1 or WP_038480162.1

99. Formyl-CoA Transferase, EC 2.8.3.16
   Formyl-CoA + Oxalate ⇌ Formate + Oxalyl-CoA  (cytosol)
   Genes: WP_038482233.1

100. Fructose-1-phosphate kinase, EC 2.7.1.56
   ATP + D-Fructose 1-phosphate → ADP + D-Fructose 1,6-bisphosphate + H+  (cytosol)
   Genes: WP_038472869.1 or WP_038481053.1

101. Glycerol-2-phosphate phosphatase, EC 3.1.3.19
   Glycerol 2-phosphate + H2O → Glycerol + Phosphate  (cytosol)
   Genes: WP_038479952.1

102. Glycerol 2-phosphate phosphatase (periplasmic), EC 3.1.3.19
   Glycerol 2-phosphate + H2O → Glycerol + Phosphate  (periplasm)
   Genes: WP_038476667.1

103. L-galactonate oxidoreductase, EC 1.1.1.
   L-Galactonate + NAD+ → H+ + NADH + D-Tagaturonate  (cytosol)

104. Glucuronate isomerase (D-galacturonate), EC 5.3.1.12
   D-Galacturonate ⇌ D-Tagaturonate  (cytosol)
   Genes: WP_038476048.1

105. Tagaturonate reductase, EC 1.1.1.58
   D-Altronate + NAD+ ⇌ H+ + NADH + D-Tagaturonate  (cytosol)

106. Galactonate dehydratase, EC 4.2.1.6
   D-Galactonate → 2-Dehydro-3-deoxy-D-galactonate + H2O  (cytosol)
   Genes: WP_038477603.1 or WP_038477606.1

107. 2-dehydro-3-deoxygalactonokinase, EC 2.7.1.58
   2-Dehydro-3-deoxy-D-galactonate + ATP → 2-Dehydro-3-deoxy-D-galactonate 6-phosphate + ADP + H+  (cytosol)
   Genes: WP_038477600.1

108. Aldose-1-epimerase, EC 5.1.3.3
   Beta D-Galactose → D-Galactose  (periplasm)
   Genes: WP_038474535.1 or WP_038474544.1

109. A-galactosidase (melibiose), EC 3.2.1.22
   H2O + Melibiose → D-Galactose + D-Glucose  (cytosol)
   Genes: WP_038475134.1 or WP_038481133.1

110. Galactokinase, EC 2.7.1.6
   ATP + D-Galactose ⇌ ADP + Alpha-D-Galactose 1-phosphate + H+  (cytosol)
   Genes: WP_038474533.1 or WP_038481277.1

111. Galactitol-1-phosphate dehydrogenase, EC 1.1.1.251, 1.1.1.
   Galactitol 1-phosphate + NAD+ ⇌ H+ + NADH + D-Tagatose 6-phosphate  (cytosol)

112. Phosphofructokinase, EC 2.7.1.56
   ATP + D-Tagatose 6-phosphate → ADP + H+ + D-Tagatose 1,6-biphosphate  (cytosol)
   Genes: WP_038473349.1 or WP_038477083.1 or WP_038481053.1 or (WP_038476268.1 and WP_038476289.1)

113. Glucuronate isomerase (D-glucuronate), EC 5.3.1.12
   D-Glucuronate ⇌ D-Fructuronate  (cytosol)
   Genes: WP_038476048.1

114. Mannonate oxidoreductase, EC 1.1.1.57
   D-Mannonate + NAD+ ⇌ D-Fructuronate + H+ + NADH  (cytosol)
   Genes: WP_038481031.1

115. Hydroxypyruvate reductase (NADH), EC 1.1.1.81
   H+ + Hydroxypyruvate + NADH → (R)-Glycerate + NAD+  (cytosol)
   Genes: WP_038473798.1 or WP_038473871.1 or WP_038477460.1

116. Hydroxypyruvate reductase (NADPH), EC 1.1.1.81
   H+ + Hydroxypyruvate + NADPH → (R)-Glycerate + NADP+  (cytosol)
   Genes: WP_038473798.1 or WP_038477460.1

117. L-idonate 5-dehydrogenase, EC 1.1.1.366
   5-Dehydro-D-gluconate + H+ + NADH ⇌ L-Idonate + NAD+  (cytosol)

118. Ketoinositol reductase
   Myo-Inositol + NADP+ ⇌ H+ + NADPH + 2-Inosose  (cytosol)
   Genes: WP_038478910.1

119. B-galactosidase, EC 3.2.1.23
   H2O + Lactose → D-Galactose + D-Glucose  (cytosol)
   Genes: WP_038472255.1 or WP_038474378.1 or WP_038474939.1

120. B-galactosidase, EC 3.2.1.23
   H2O + Lactose → D-Galactose + D-Glucose  (periplasm)
   Genes: WP_038474378.1

121. Malate decarboxylating oxidoreductase (decarboxylating), EC 1.1.1.83
   D-Malate + NAD+ → CO2 + NADH + Pyruvate  (cytosol)

122. 2-O-alpha-mannosyl-6-phosphate-D-glycerate hydrolase, EC 3.2.1.170
   H2O + 2(alpha-D-Mannosyl-6-phosphate)-D-glycerate → (R)-Glycerate + D-Mannose 6-phosphate  (cytosol)

123. Phosphomannomutase, EC 5.4.2.8
   D-Mannose 1-phosphate ⇌ D-Mannose 6-phosphate  (cytosol)
   Genes: WP_038481269.1

124. D-mannonate hydrolyase, EC 4.2.1.8
   D-Mannonate → 2-Dehydro-3-deoxy-D-gluconate + H2O  (cytosol)
   Genes: WP_038475945.1

125. 2-Oxobutanoate formate lyase, EC 2.3.1.54
   2-Oxobutanoate + CoA → Formate + Propanoyl-CoA  (cytosol)
   Genes: WP_016537828.1 or WP_038479079.1 or (WP_038474046.1 and WP_038474049.1) or (WP_038474049.1 and WP_038479079.1) or (WP_016537828.1 and WP_038474046.1 and WP_038474049.1) or (WP_016537828.1 and WP_038474049.1 and WP_038479079.1)

126. Phosphoglycolate phosphatase, EC 3.1.3.18
   2-Phosphoglycolate + H2O → Glycolate + Phosphate  (cytosol)
   Genes: WP_038473358.1 or WP_038478097.1

127. Ribose 5-phosphate phosphatase
   H2O + Alpha-D-Ribose 5-phosphate → Phosphate + D-Ribose  (periplasm)
   Genes: WP_038476667.1

128. Sucrose hydrolyzing enzyme, EC 3.2.1.48
   H2O + Sucrose → D-Fructose + D-Glucose  (cytosol)
   Genes: WP_038472298.1 or WP_038480162.1

129. D Tagatose 1 phosphate kinase
   ATP + D-Tagatose-1-phosphate → ADP + H+ + D-Tagatose 1,6-biphosphate  (cytosol)
   Genes: WP_038473349.1

130. Taurine dioxygenase, EC 1.14.11.17
   2-Oxoglutarate + O2 + Taurine → Aminoacetaldehyde + CO2 + H+ + Sulfite + Succinate  (cytosol)
   Genes: WP_038478767.1

131. Alpha,alpha-trehalase (periplasm), EC 3.2.1.28
   H2O + Trehalose → 2 D-Glucose  (periplasm)
   Genes: WP_052049084.1

132. UDP-N-acetyl-D-galactosamine pyrophosphohydrolase (periplasm), EC 3.6.1.45
   H2O + UDP-N-acetyl-D-galactosamine → N-Acetyl-D-galactosamine 1-phosphate + 2 H+ + UMP  (periplasm)
   Genes: WP_038480239.1

133. N-acetyl-D-galactosamine 1-phosphatase (periplasm), EC 3.1.3.10
   N-Acetyl-D-galactosamine 1-phosphate + H2O → N-Acetyl-D-galactosamine + Phosphate  (periplasm)

134. UDP-N-acetyl-D-glucosamine pyrophosphohydrolase (periplasm), EC 3.6.1.45
   H2O + UDP-N-acetyl-D-glucosamine → N-Acetyl-D-glucosamine 1-phosphate + 2 H+ + UMP  (periplasm)
   Genes: WP_038480239.1

135. UDPgalactose pyrophosphohydrolase, EC 3.6.1.45
   H2O + UDPgalactose → Alpha-D-Galactose 1-phosphate + 2 H+ + UMP  (periplasm)
   Genes: WP_038480239.1

136. D-galactose 1-phosphatase, EC 3.1.3.94
   Alpha-D-Galactose 1-phosphate + H2O → D-Galactose + Phosphate  (periplasm)
   Genes: WP_038473844.1

137. UDPglucose pyrophosphohydrolase, EC 3.6.1.9
   H2O + UDPglucose → D-Glucose 1-phosphate + 2 H+ + UMP  (periplasm)
   Genes: WP_038480239.1

138. UDP-D-glucuronate pyrophosphohydrolase (periplasm)
   H2O + UDP-D-glucuronate → D-Glucuronate 1-phosphate + 2 H+ + UMP  (periplasm)
   Genes: WP_038480239.1

139. Uridine hydrolase, EC 3.2.2.3
   H2O + Uridine → D-Ribose + Uracil  (cytosol)
   Genes: WP_038477643.1 or WP_038482961.1

140. Xylose isomerase, EC 5.3.1.5
   D-Xylose ⇌ D-Xylulose  (cytosol)
   Genes: WP_038483060.1

141. Xylulokinase, EC 2.7.1.17
   ATP + D-Xylulose → ADP + H+ + D-Xylulose 5-phosphate  (cytosol)
   Genes: WP_038473868.1 or WP_038476014.1 or WP_038477436.1 or WP_038480795.1

142. Gamma-glutamyl-gamma aminobutyric acid dehydrogenase, EC 1.2.1.-
   Gamma-glutamyl-gamma-butyraldehyde + H2O + NADP+ ⇌ Gamma-glutamyl-gamma aminobutyric acid + 2 H+ + NADPH  (cytosol)
   Genes: WP_038481428.1

143. Gamma-glutamyl-gamma-aminobutyric acid hydrolase, EC 3.5.1.94
   Gamma-glutamyl-gamma aminobutyric acid + H2O → 4-Aminobutanoate + L-Glutamate  (cytosol)
   Genes: WP_038481434.1

144. Gamma glutamyl putrescine synthase, EC 6.3.1.11
   ATP + L-Glutamate + Putrescine → ADP + Gamma-glutamyl-putrescine + H+ + Phosphate  (cytosol)
   Genes: WP_038481437.1

145. Gamma glutamyl putrescine oxidase
   Gamma-glutamyl-putrescine + H2O + O2 → Gamma-glutamyl-gamma-butyraldehyde + Hydrogen peroxide + Ammonium  (cytosol)
   Genes: WP_038481425.1